Pathway: Peptidoglycan biosynthesis - Aureimonas sp. SA4125
KEGG pathway auz00550
Organism: Aureimonas sp. SA4125 (Prokaryotes > Bacteria > Alphaproteobacteria > Aureimonas)
Derived from the reference map by orthology, which does not show that the pathway is active here.
Class: Metabolism > Glycan biosynthesis and metabolism

Reactions
UDP-N-acetyl-alpha-D-glucosamine => UDP-N-acetyl-3-(1-carboxyvinyl)-D-glucosamine. Phosphoenolpyruvate + UDP-N-acetyl-alpha-D-glucosamine <=> UDP-N-acetyl-3-(1-carboxyvinyl)-D-glucosamine + Orthophosphate (R00660, EC 2.5.1.7). Catalysed by UDP-N-acetylglucosamine 1-carboxyvinyltransferase: murA (Sa4125_00840).
UDP-N-acetyl-3-(1-carboxyvinyl)-D-glucosamine => UDP-N-acetylmuramate. UDP-N-acetylmuramate + NAD+ <=> UDP-N-acetyl-3-(1-carboxyvinyl)-D-glucosamine + NADH + H+ (R03191, EC 1.3.1.98). Catalysed by UDP-N-acetylmuramate dehydrogenase: murB (Sa4125_31260).
UDP-N-acetylmuramate => UDP-N-acetylmuramoyl-L-alanine. ATP + UDP-N-acetylmuramate + L-Alanine <=> ADP + Orthophosphate + UDP-N-acetylmuramoyl-L-alanine (R03193, EC 6.3.2.8). Catalysed by UDP-N-acetylmuramate--alanine ligase: murC (Sa4125_31270).
UDP-N-acetylmuramoyl-L-alanine => UDP-N-acetylmuramoyl-L-alanyl-D-glutamate. ATP + UDP-N-acetylmuramoyl-L-alanine + D-Glutamate <=> ADP + Orthophosphate + UDP-N-acetylmuramoyl-L-alanyl-D-glutamate (R02783, EC 6.3.2.9). Catalysed by UDP-N-acetylmuramoylalanine--D-glutamate ligase: murD (Sa4125_31300).
UDP-N-acetylmuramoyl-L-alanyl-gamma-D-glutamyl-L-lysine + D-Alanyl-D-alanine => UDPMurNAc(oyl-L-Ala-D-gamma-Glu-L-Lys-D-Ala-D-Ala). ATP + UDP-N-acetylmuramoyl-L-alanyl-gamma-D-glutamyl-L-lysine + D-Alanyl-D-alanine <=> ADP + Orthophosphate + UDPMurNAc(oyl-L-Ala-D-gamma-Glu-L-Lys-D-Ala-D-Ala) (R04573, EC 6.3.2.10). Catalysed by UDP-N-acetylmuramoyl-tripeptide--D-alanyl-D-alanine ligase: murF (Sa4125_31320).
UDPMurNAc(oyl-L-Ala-D-gamma-Glu-L-Lys-D-Ala-D-Ala) + di-trans,poly-cis-Undecaprenyl phosphate => MurAc(oyl-L-Ala-D-gamma-Glu-L-Lys-D-Ala-D-Ala)-diphospho-undecaprenol. UDPMurNAc(oyl-L-Ala-D-gamma-Glu-L-Lys-D-Ala-D-Ala) + di-trans,poly-cis-Undecaprenyl phosphate <=> UMP + MurAc(oyl-L-Ala-D-gamma-Glu-L-Lys-D-Ala-D-Ala)-diphospho-undecaprenol (R05629, EC 2.7.8.13). Catalysed by phospho-N-acetylmuramoyl-pentapeptide-transferase: mraY (Sa4125_31310).
MurAc(oyl-L-Ala-D-gamma-Glu-L-Lys-D-Ala-D-Ala)-diphospho-undecaprenol => Undecaprenyl-diphospho-N-acetylmuramoyl-(N-acetylglucosamine)-L-alanyl-gamma-D-glutamyl-L-lysyl-D-alanyl-D-alanine. MurAc(oyl-L-Ala-D-gamma-Glu-L-Lys-D-Ala-D-Ala)-diphospho-undecaprenol + UDP-N-acetyl-alpha-D-glucosamine <=> Undecaprenyl-diphospho-N-acetylmuramoyl-(N-acetylglucosamine)-L-alanyl-gamma-D-glutamyl-L-lysyl-D-alanyl-D-alanine + UDP (R05662, EC 2.4.1.227). Catalysed by UDP-N-acetylglucosamine--N-acetylmuramyl-(pentapeptide) pyrophosphoryl-undecaprenol N-acetylglucosamine transferase: murG (Sa4125_31280).
UDP-N-acetylmuramoyl-L-alanyl-D-glutamate => UDP-N-acetylmuramoyl-L-alanyl-gamma-D-glutamyl-meso-2,6-diaminopimelate. ATP + UDP-N-acetylmuramoyl-L-alanyl-D-glutamate + meso-2,6-Diaminoheptanedioate <=> ADP + Orthophosphate + UDP-N-acetylmuramoyl-L-alanyl-gamma-D-glutamyl-meso-2,6-diaminopimelate (R02788, EC 6.3.2.13). Catalysed by UDP-N-acetylmuramoyl-L-alanyl-D-glutamate--2,6-diaminopimelate ligase: murE (Sa4125_31330).
UDP-N-acetylmuramoyl-L-alanyl-gamma-D-glutamyl-meso-2,6-diaminopimelate + D-Alanyl-D-alanine => UDP-N-acetylmuramoyl-L-alanyl-D-glutamyl-6-carboxy-L-lysyl-D-alanyl-D-alanine. ATP + UDP-N-acetylmuramoyl-L-alanyl-gamma-D-glutamyl-meso-2,6-diaminopimelate + D-Alanyl-D-alanine <=> ADP + Orthophosphate + UDP-N-acetylmuramoyl-L-alanyl-D-glutamyl-6-carboxy-L-lysyl-D-alanyl-D-alanine (R04617, EC 6.3.2.10). Catalysed by UDP-N-acetylmuramoyl-tripeptide--D-alanyl-D-alanine ligase: murF.
UDP-N-acetylmuramoyl-L-alanyl-D-glutamyl-6-carboxy-L-lysyl-D-alanyl-D-alanine + di-trans,poly-cis-Undecaprenyl phosphate => Undecaprenyl-diphospho-N-acetylmuramoyl-L-alanyl-D-glutamyl-meso-2,6-diaminopimeloyl-D-alanyl-D-alanine. UDP-N-acetylmuramoyl-L-alanyl-D-glutamyl-6-carboxy-L-lysyl-D-alanyl-D-alanine + di-trans,poly-cis-Undecaprenyl phosphate <=> UMP + Undecaprenyl-diphospho-N-acetylmuramoyl-L-alanyl-D-glutamyl-meso-2,6-diaminopimeloyl-D-alanyl-D-alanine (R05630, EC 2.7.8.13). Catalysed by phospho-N-acetylmuramoyl-pentapeptide-transferase: mraY.
Undecaprenyl-diphospho-N-acetylmuramoyl-L-alanyl-D-glutamyl-meso-2,6-diaminopimeloyl-D-alanyl-D-alanine => Undecaprenyl-diphospho-N-acetylmuramoyl-(N-acetylglucosamine)-L-alanyl-D-glutamyl-meso-2,6-diaminopimeloyl-D-alanyl-D-alanine. Undecaprenyl-diphospho-N-acetylmuramoyl-L-alanyl-D-glutamyl-meso-2,6-diaminopimeloyl-D-alanyl-D-alanine + UDP-N-acetyl-alpha-D-glucosamine <=> Undecaprenyl-diphospho-N-acetylmuramoyl-(N-acetylglucosamine)-L-alanyl-D-glutamyl-meso-2,6-diaminopimeloyl-D-alanyl-D-alanine + UDP (R05032, EC 2.4.1.227). Catalysed by UDP-N-acetylglucosamine--N-acetylmuramyl-(pentapeptide) pyrophosphoryl-undecaprenol N-acetylglucosamine transferase: murG.
UDP-N-acetyl-3-(1-carboxyvinyl)-D-glucosamine => UDP-N-acetylmuramate. UDP-N-acetylmuramate + NADP+ <=> UDP-N-acetyl-3-(1-carboxyvinyl)-D-glucosamine + NADPH + H+ (R03192, EC 1.3.1.98). Catalysed by UDP-N-acetylmuramate dehydrogenase: murB.
D-Alanine <=> D-Alanyl-D-alanine. ATP + 2 D-Alanine <=> ADP + Orthophosphate + D-Alanyl-D-alanine (R01150, EC 6.3.2.4). Catalysed by D-alanine-D-alanine ligase: ddl (Sa4125_31250).
trans,trans-Farnesyl diphosphate => di-trans,poly-cis-Undecaprenyl diphosphate. trans,trans-Farnesyl diphosphate + 8 Isopentenyl diphosphate <=> di-trans,poly-cis-Undecaprenyl diphosphate + 8 Diphosphate (R06447, EC 2.5.1.31). Catalysed by undecaprenyl diphosphate synthase: uppS (Sa4125_22520).
di-trans,poly-cis-Undecaprenyl diphosphate => di-trans,poly-cis-Undecaprenyl phosphate. di-trans,poly-cis-Undecaprenyl diphosphate + H2O <=> di-trans,poly-cis-Undecaprenyl phosphate + Orthophosphate (R05627, EC 3.6.1.27). Catalysed by undecaprenyl-diphosphatase: uppP1 (Sa4125_44420).

Other genes on the map
mtgA (Sa4125_37790): monofunctional biosynthetic peptidoglycan transglycosylase [K03814; EC 2.4.99.28]
Sa4125_12210: penicillin-binding protein 1A [K05366; EC 2.4.99.28, 3.4.16.4]
Sa4125_20490: penicillin-binding protein [K05366; EC 2.4.99.28, 3.4.16.4]
pbpC (Sa4125_44850): penicillin-binding protein [K05366; EC 2.4.99.28, 3.4.16.4]
Sa4125_12060: penicillin-binding protein 1C [K05367; EC 2.4.99.28]
ftsW (Sa4125_31290): cell division protein FtsW [K03588; EC 2.4.99.28]
Sa4125_31340: peptidoglycan glycosyltransferase [K03587; EC 3.4.16.4]
Sa4125_21700: D-alanyl-D-alanine carboxypeptidase [K07258; EC 3.4.16.4]
Sa4125_22660: D-alanyl-D-alanine carboxypeptidase [K07258; EC 3.4.16.4]
